# OPN5
Organism: Homo sapiens
Evidence: text mining, prediction, high-throughput screens or automatic expansion of pathway diagrams; not curated as such by hand
Identifier: Q6U736
Protein name: Opsin-5

Text-mined or predicted regulation:
1. Transcription factors without a cited paper, each regulates transcription of OPN5: CTCF, EGR1, FOXA1, HNF4A, PRDM14 [PAZAR, DoRothEA confidence D]; RAD21 [ENCODE-proximal]; STAT1 [JASPAR, PAZAR, DoRothEA confidence C]

Intercellular roles and location: cell surface, extracellular, intracellular, plasma membrane, plasma membrane transmembrane, receptor, transmembrane